A KEGG organism pathway
Organism: Marinomonas primoryensis (Prokaryotes > Bacteria > other Gammaproteobacteria > Marinomonas)
Genes are placed on KEGG's reference pathway by orthology. The organism may not use every step.

[Reactions]
- L-Tyrosine => L-Tyrosyl-tRNA(Tyr). ATP + L-Tyrosine + tRNA(Tyr) <=> AMP + Diphosphate + L-Tyrosyl-tRNA(Tyr) (R02918, EC 6.1.1.1). Catalysed by tyrosyl-tRNA synthetase: tyrS (MP3633_2947).
- L-Alanine => L-Alanyl-tRNA. ATP + L-Alanine + tRNA(Ala) <=> AMP + Diphosphate + L-Alanyl-tRNA (R03038, EC 6.1.1.7). Catalysed by alanyl-tRNA synthetase: alaS (MP3633_2995).
- L-Arginine => L-Arginyl-tRNA(Arg). ATP + L-Arginine + tRNA(Arg) <=> AMP + Diphosphate + L-Arginyl-tRNA(Arg) (R03646, EC 6.1.1.19). Catalysed by arginyl-tRNA synthetase: argS (MP3633_3534).
- L-Asparaginyl-tRNA(Asn) => L-Aspartyl-tRNA(Asn). L-Asparaginyl-tRNA(Asn) + L-Glutamate + Orthophosphate + ADP <=> L-Aspartyl-tRNA(Asn) + L-Glutamine + ATP + H2O (R04212, EC 6.3.5.6). Catalysed by aspartyl-tRNA(Asn)/glutamyl-tRNA(Gln) amidotransferase subunit A: gatA (MP3633_2138), MP3633_0250; aspartyl-tRNA(Asn)/glutamyl-tRNA(Gln) amidotransferase subunit B: gatB (MP3633_2139); aspartyl-tRNA(Asn)/glutamyl-tRNA(Gln) amidotransferase subunit C: gatC (MP3633_2137).
- L-Cysteine => L-Cysteinyl-tRNA(Cys). ATP + L-Cysteine + tRNA(Cys) <=> AMP + Diphosphate + L-Cysteinyl-tRNA(Cys) (R03650, EC 6.1.1.16). Catalysed by cysteinyl-tRNA synthetase: cysS (MP3633_1886).
- L-Glutamine => Glutaminyl-tRNA. ATP + L-Glutamine + tRNA(Gln) <=> AMP + Diphosphate + Glutaminyl-tRNA (R03652, EC 6.1.1.18). Catalysed by glutaminyl-tRNA synthetase: glnS (MP3633_1885).
- Glutaminyl-tRNA => L-Glutamyl-tRNA(Gln). Glutaminyl-tRNA + L-Glutamate + Orthophosphate + ADP <=> L-Glutamyl-tRNA(Gln) + L-Glutamine + ATP + H2O (R03905, EC 6.3.5.7). Catalysed by aspartyl-tRNA(Asn)/glutamyl-tRNA(Gln) amidotransferase subunit A: gatA, MP3633_0250; aspartyl-tRNA(Asn)/glutamyl-tRNA(Gln) amidotransferase subunit B: gatB; aspartyl-tRNA(Asn)/glutamyl-tRNA(Gln) amidotransferase subunit C: gatC.
- Glycine => Glycyl-tRNA(Gly). ATP + Glycine + tRNA(Gly) <=> AMP + Diphosphate + Glycyl-tRNA(Gly) (R03654, EC 6.1.1.14). Catalysed by glycyl-tRNA synthetase: glyS (MP3633_0636).
- L-Histidine => L-Histidyl-tRNA(His). ATP + L-Histidine + tRNA(His) <=> AMP + Diphosphate + L-Histidyl-tRNA(His) (R03655, EC 6.1.1.21). Catalysed by histidyl-tRNA synthetase: hisS (MP3633_2691).
- L-Isoleucine => L-Isoleucyl-tRNA(Ile). ATP + L-Isoleucine + tRNA(Ile) <=> AMP + Diphosphate + L-Isoleucyl-tRNA(Ile) (R03656, EC 6.1.1.5). Catalysed by isoleucyl-tRNA synthetase: ileS (MP3633_3583).
- L-Leucine => L-Leucyl-tRNA. ATP + L-Leucine + tRNA(Leu) <=> AMP + Diphosphate + L-Leucyl-tRNA (R03657, EC 6.1.1.4). Catalysed by leucyl-tRNA synthetase: leuS (MP3633_1298).
- L-Lysine => L-Lysyl-tRNA. ATP + L-Lysine + tRNA(Lys) <=> AMP + Diphosphate + L-Lysyl-tRNA (R03658, EC 6.1.1.6). Catalysed by lysyl-tRNA synthetase, class II: lysS (MP3633_2881).
- L-Methionine => L-Methionyl-tRNA. ATP + L-Methionine + tRNA(Met) <=> AMP + Diphosphate + L-Methionyl-tRNA (R03659, EC 6.1.1.10). Catalysed by methionyl-tRNA synthetase: metG (MP3633_2499).
- L-Methionyl-tRNA + 10-Formyltetrahydrofolate <=> Tetrahydrofolate + N-Formylmethionyl-tRNA (R03940, EC 2.1.2.9). Catalysed by methionyl-tRNA formyltransferase: fmt (MP3633_0034).
- L-Phenylalanine => L-Phenylalanyl-tRNA(Phe). ATP + L-Phenylalanine + tRNA(Phe) <=> AMP + Diphosphate + L-Phenylalanyl-tRNA(Phe) (R03660, EC 6.1.1.20). Catalysed by phenylalanyl-tRNA synthetase alpha chain: pheS (MP3633_1585); phenylalanyl-tRNA synthetase beta chain: pheT (MP3633_1586).
- L-Proline => L-Prolyl-tRNA(Pro). ATP + L-Proline + tRNA(Pro) <=> AMP + Diphosphate + L-Prolyl-tRNA(Pro) (R03661, EC 6.1.1.15). Catalysed by prolyl-tRNA synthetase: proS (MP3633_2095).
- L-Serine => L-Seryl-tRNA(Ser). ATP + L-Serine + tRNA(Ser) <=> AMP + Diphosphate + L-Seryl-tRNA(Ser) (R03662, EC 6.1.1.11). Catalysed by seryl-tRNA synthetase: serS (MP3633_1011).
- L-Threonine => L-Threonyl-tRNA(Thr). ATP + L-Threonine + tRNA(Thr) <=> AMP + Diphosphate + L-Threonyl-tRNA(Thr) (R03663, EC 6.1.1.3). Catalysed by threonyl-tRNA synthetase: thrS (MP3633_1581).
- L-Tryptophan => L-Tryptophanyl-tRNA(Trp). ATP + L-Tryptophan + tRNA(Trp) <=> AMP + Diphosphate + L-Tryptophanyl-tRNA(Trp) (R03664, EC 6.1.1.2). Catalysed by tryptophanyl-tRNA synthetase: trpS (MP3633_1036).
- L-Valine => L-Valyl-tRNA(Val). ATP + L-Valine + tRNA(Val) <=> AMP + Diphosphate + L-Valyl-tRNA(Val) (R03665, EC 6.1.1.9). Catalysed by valyl-tRNA synthetase: valS (MP3633_0390).
- L-Aspartate => L-Aspartyl-tRNA(Asp). tRNA(Asp) + L-Aspartate + ATP <=> L-Aspartyl-tRNA(Asp) + Diphosphate + AMP (R05577, EC 6.1.1.12). Catalysed by aspartyl-tRNA synthetase: aspS (MP3633_1967).
- L-Glutamate => L-Glutamyl-tRNA(Glu). tRNA(Glu) + L-Glutamate + ATP <=> L-Glutamyl-tRNA(Glu) + Diphosphate + AMP (R05578, EC 6.1.1.17). Catalysed by glutamyl-tRNA synthetase: gltX (MP3633_1328).
- L-Serine => L-Seryl-tRNA(Sec). ATP + L-Serine + tRNA(Sec) <=> AMP + Diphosphate + L-Seryl-tRNA(Sec) (R08218, EC 6.1.1.11). Catalysed by seryl-tRNA synthetase: serS.

[Other genes on the map]
- MP3633_t0008: tRNA-Ala [K14218]
- MP3633_t0007: tRNA-Ala [K14218]
- MP3633_t0045: tRNA-Arg [K14219]
- MP3633_t0064: tRNA-Arg [K14219]
- MP3633_t0003: tRNA-Arg [K14219]
- MP3633_t0051: tRNA-Arg [K14219]
- MP3633_t0052: tRNA-Arg [K14219]
- MP3633_t0053: tRNA-Arg [K14219]
- MP3633_t0058: tRNA-Asn [K14220]
- MP3633_t0062: tRNA-Asn [K14220]
- MP3633_t0015: tRNA-Asp [K14221]
- MP3633_t0044: tRNA-Asp [K14221]
- MP3633_t0017: tRNA-Asp [K14221]
- MP3633_t0019: tRNA-Asp [K14221]
- MP3633_t0021: tRNA-Asp [K14221]
- MP3633_t0022: tRNA-Asp [K14221]
- MP3633_t0024: tRNA-Asp [K14221]
- MP3633_t0005: tRNA-Cys [K14222]
- MP3633_t0046: tRNA-Gln [K14223]
- MP3633_t0048: tRNA-Gln [K14223]
- MP3633_t0050: tRNA-Gln [K14223]
- MP3633_t0029: tRNA-Glu [K14224]
- MP3633_t0030: tRNA-Glu [K14224]
- MP3633_t0032: tRNA-Glu [K14224]
- MP3633_t0034: tRNA-Glu [K14224]
- MP3633_t0036: tRNA-Glu [K14224]
- MP3633_t0038: tRNA-Glu [K14224]
- MP3633_t0004: tRNA-Gly [K14225]
- MP3633_t0068: tRNA-Gly [K14225]
- MP3633_t0031: tRNA-Gly [K14225]
- MP3633_t0033: tRNA-Gly [K14225]
- MP3633_t0035: tRNA-Gly [K14225]
- MP3633_t0037: tRNA-Gly [K14225]
- MP3633_t0060: tRNA-His [K14226]
- MP3633_t0006: tRNA-Leu [K14228]
- MP3633_t0025: tRNA-Leu [K14228]
- MP3633_t0070: tRNA-Leu [K14228]
- MP3633_t0002: tRNA-Leu [K14228]
- MP3633_t0026: tRNA-Lys [K14229]
- MP3633_t0027: tRNA-Lys [K14229]
- MP3633_t0056: tRNA-Lys [K14229]
- MP3633_t0059: tRNA-Lys [K14229]
- MP3633_t0039: tRNA-Met [K14230]
- MP3633_t0040: tRNA-Met [K14230]
- MP3633_t0041: tRNA-Met [K14230]
- MP3633_t0042: tRNA-Met [K14230]
- MP3633_t0043: tRNA-Met [K14230]
- MP3633_t0047: tRNA-Met [K14230]
- MP3633_t0049: tRNA-Met [K14230]
- MP3633_t0001: tRNA-Met [K14230]
- MP3633_t0065: tRNA-Phe [K14231]
- MP3633_t0057: tRNA-Pro [K14232]
- MP3633_t0010: tRNA-Pro [K14232]
- MP3633_t0061: tRNA-Pro [K14232]
- MP3633_t0063: tRNA-Ser [K14233]
- MP3633_t0054: tRNA-Ser [K14233]
- MP3633_t0028: tRNA-Ser [K14233]
- MP3633_t0011: tRNA-Thr [K14234]
- MP3633_t0012: tRNA-Thr [K14234]
- MP3633_t0013: tRNA-Thr [K14234]
- MP3633_t0067: tRNA-Thr [K14234]
- MP3633_t0066: tRNA-Trp [K14235]
- MP3633_t0055: tRNA-Tyr [K14236]
- MP3633_t0069: tRNA-Tyr [K14236]
- MP3633_t0014: tRNA-Val [K14237]
- MP3633_t0016: tRNA-Val [K14237]
- MP3633_t0018: tRNA-Val [K14237]
- MP3633_t0020: tRNA-Val [K14237]
- MP3633_t0023: tRNA-Val [K14237]
- MP3633_t0009: tRNA-Val [K14237]

Name of this pathway: Aminoacyl-tRNA biosynthesis - Marinomonas primoryensis
KEGG pathway mpri00970
Class: Genetic Information Processing > Translation
